Organism: Homo sapiens
Evidence: text mining, prediction, high-throughput screens or automatic expansion of pathway diagrams; not curated as such by hand

Text-mined or predicted regulation:
- Transcription factors without a cited paper, each regulates transcription of [this gene product]: EGR1 [PAZAR, DoRothEA confidence D]; FOS [IntAct, DoRothEA confidence D]

Target: CRB3
Identifier: Q9BUF7
Protein name: Protein crumbs homolog 3